Organism: Saccharum spontaneum
Source: MapMan bin assignment (PLAZA 5.0)

Component CPSF160/Yhh1 (1):
Sspon.05G0013530-2C

Phosphatase component Ssu72 (4):
Sspon.07G0019200-1A Sspon.07G0019200-2B Sspon.07G0019200-3C Sspon.07G0019200-4D

Component CPSF100/Ydh1 (1):
Sspon.01G0032140-1A

Nuclease component CPSF73-I (5):
Sspon.01G0033240-3P, Sspon.01G0063170-1D, Sspon.01G0033240-2P, Sspon.01G0033240-1P, Sspon.01G0033240-1A

Nuclease component CPSF73-II (3):
Sspon.03G0011380-3C, Sspon.03G0011380-2B, Sspon.03G0011380-1A

Component CPSF30/Yth1 (5):
Sspon.08G0003720-1A Sspon.08G0003720-1P Sspon.08G0003720-2B Sspon.08G0003720-3C Sspon.08G0003720-4D

Component Fip1 (2):
Sspon.01G0027860-1A, Sspon.01G0027860-2B

Component Pfs2/FY (3):
Sspon.03G0027900-1B, Sspon.03G0038870-1C, Sspon.03G0027900-2D

Ubiquitin ligase component PQT3/MPE1 (5):
Sspon.01G0018420-1A, Sspon.01G0018420-1P, Sspon.01G0018420-2B, Sspon.01G0018420-2P, Sspon.01G0018420-3C

Component Symplekin/Pta1 (9):
Sspon.03G0008410-1A, Sspon.03G0008420-1A, Sspon.02G0032900-2D, Sspon.03G0008430-1A, Sspon.03G0008450-2C, Sspon.03G0008430-3C, Sspon.02G0032900-1B, Sspon.03G0008450-1A, Sspon.03G0008420-2C

MapMan bin: RNA processing > RNA 3'-end processing > mRNA polyadenylation > Cleavage and Polyadenylation Specificity Factor (CPSF) complex
Identifier: 16.3.1.2
Parent bin: RNA processing > RNA 3'-end processing > mRNA polyadenylation
Child terms with annotated genes: RNA processing > RNA 3'-end processing > mRNA polyadenylation > Cleavage and Polyadenylation Specificity Factor (CPSF) complex > component CPSF160/Yhh1 (1); RNA processing > RNA 3'-end processing > mRNA polyadenylation > Cleavage and Polyadenylation Specificity Factor (CPSF) complex > phosphatase component Ssu72 (4); RNA processing > RNA 3'-end processing > mRNA polyadenylation > Cleavage and Polyadenylation Specificity Factor (CPSF) complex > component CPSF100/Ydh1 (1); RNA processing > RNA 3'-end processing > mRNA polyadenylation > Cleavage and Polyadenylation Specificity Factor (CPSF) complex > nuclease component CPSF73-I (5); RNA processing > RNA 3'-end processing > mRNA polyadenylation > Cleavage and Polyadenylation Specificity Factor (CPSF) complex > nuclease component CPSF73-II (3); RNA processing > RNA 3'-end processing > mRNA polyadenylation > Cleavage and Polyadenylation Specificity Factor (CPSF) complex > component CPSF30/Yth1 (5); RNA processing > RNA 3'-end processing > mRNA polyadenylation > Cleavage and Polyadenylation Specificity Factor (CPSF) complex > component Fip1 (2); RNA processing > RNA 3'-end processing > mRNA polyadenylation > Cleavage and Polyadenylation Specificity Factor (CPSF) complex > component Pfs2/FY (3); RNA processing > RNA 3'-end processing > mRNA polyadenylation > Cleavage and Polyadenylation Specificity Factor (CPSF) complex > ubiquitin ligase component PQT3/MPE1 (5); RNA processing > RNA 3'-end processing > mRNA polyadenylation > Cleavage and Polyadenylation Specificity Factor (CPSF) complex > component Symplekin/Pta1 (9)
